A KEGG organism pathway
Organism: Mesoterricola silvestris (Prokaryotes > Bacteria > Acidobacteriota > Mesoterricola)
Derived from the reference map by orthology, which does not show that the pathway is active here.
Only part of this genome's gene assignments is listed here.

Reaction sequence 1
1) D-Glucose 1-phosphate => dTDP-glucose. dTTP + D-Glucose 1-phosphate <=> Diphosphate + dTDP-glucose (R02328, EC 2.7.7.24). Catalysed by glucose-1-phosphate thymidylyltransferase: METEAL_02590.
2) dTDP-glucose => dTDP-4-oxo-6-deoxy-D-glucose. dTDP-glucose <=> dTDP-4-oxo-6-deoxy-D-glucose + H2O (R06513, EC 4.2.1.46). Catalysed by dTDP-glucose 4,6-dehydratase: rfbB_1 (METEAL_01830), METEAL_01940, rfbB_2 (METEAL_02560).
3) dTDP-4-oxo-6-deoxy-D-glucose <=> dTDP-4-dehydro-beta-L-rhamnose (R06514, EC 5.1.3.13). Catalysed by dTDP-4-dehydrorhamnose 3,5-epimerase: METEAL_02580.
4) dTDP-4-dehydro-beta-L-rhamnose => dTDP-L-rhamnose. dTDP-L-rhamnose + NADP+ <=> dTDP-4-dehydro-beta-L-rhamnose + NADPH + H+ (R02777, EC 1.1.1.133). Catalysed by dTDP-4-dehydrorhamnose reductase: rmlD (METEAL_02570).

Further reactions
  D-Glucose 1-phosphate <=> D-Glucose 6-phosphate (R08639, EC 5.4.2.2). Catalysed by phosphoglucomutase: METEAL_23020.
  1D-myo-Inositol 3-phosphate => myo-Inositol. 1D-myo-Inositol 3-phosphate + H2O <=> myo-Inositol + Orthophosphate (R01187, EC 3.1.3.25). Catalysed by myo-inositol-1(or 4)-monophosphatase: suhB (METEAL_30910).
  D-Glucose => D-Glucose 6-phosphate. ATP + D-Glucose <=> ADP + D-Glucose 6-phosphate (R00299, EC 2.7.1.2). Catalysed by glucokinase: glk (METEAL_11530).

The pathway described above: Streptomycin biosynthesis - Mesoterricola silvestris
KEGG pathway msil00521
Class: Metabolism > Biosynthesis of other secondary metabolites

Modules complete in this genome
  dTDP-L-Rha biosynthesis, Glc-1P => dTDP-L-Rha (M00793)
